DTDP-L-rhamnose biosynthesis in Neisseria brasiliensis

Class: Carbohydrate biosynthesis. Proteins placed by automatic annotation (unreviewed entries).

Member: dTDP-4-dehydrorhamnose 3,5-epimerase (EC 5.1.3.13). Genes: rfbC (GJU80_07295, A0A7X2GYZ8)
  dTDP-4-dehydro-6-deoxy-alpha-D-glucose = dTDP-4-dehydro-beta-L-rhamnose [RHEA:16969]
Member: dTDP-4-dehydrorhamnose reductase (EC 1.1.1.133). Genes: rfbD (GJU80_11830, A0A5Q3S7R1)
  dTDP-beta-L-rhamnose + NADP(+) = dTDP-4-dehydro-beta-L-rhamnose + NADPH + H(+) [RHEA:21796]
